Organism: Anthoceros agrestis
Source: MapMan bin assignment (PLAZA 5.0)

Genes assigned to this bin (1):
- AagrBONN_evm.TU.Sc2ySwM_117.2919

MapMan bin: Protein biosynthesis > organelle machinery > mitochondrial ribosome > small ribosomal subunit proteome > component mtRPS6
Identifier: 17.7.1.2.5
Parent bin: Protein biosynthesis > organelle machinery > mitochondrial ribosome > small ribosomal subunit proteome
